One subsystem of Gut microbiome atlas model msp_0320, a genome-scale metabolic model of unclassified Prevotella (metagenomic species pangenome msp_0320): 3 reactions.
The model file names no subsystems; reactions are grouped by the subsystem or pathway that their identifiers have in BiGG, VMH, KEGG or MetaCyc, so a group may be only a fragment of its pathway.

- PPi + Biotinyl-5-AMP → ATP + H+ + BIOT in the cytosol. Biotin:CoA ligase (AMP-forming) (EC 6.2.1.11, 6.3.4.9, 6.3.4.10, 6.3.4.11, 6.3.4.15), no gene assigned.
- L-Alanine + H+ + Pimeloyl-CoA → CoA + CO2 + 8-Amino-7-oxononanoate in the cytosol. 6-Carboxyhexanoyl-CoA:L-alanine C-carboxyhexanoyltransferase (EC 2.3.1.47), no gene assigned.
- Biotinyl-5-AMP + Apo-[carboxylase] → AMP + Holo-[carboxylase] in the cytosol. Biotinyl-5'-AMP:apo-[carboxylase] ligase (AMP-forming) (EC 6.3.4.9, 6.3.4.10, 6.3.4.11, 6.3.4.15), no gene assigned.

Subsystem: Biotin metabolism